Organism: Pseudofulvimonas gallinarii. Proteins placed by automatic annotation (unreviewed entries).

Member: ribonucleoside-diphosphate reductase (EC 1.17.4.1). Genes: EDC25_11425 (A0A4R3LBC1), EDC25_11426 (A0A4S3KTZ0)
  a 2'-deoxyribonucleoside 5'-diphosphate + [thioredoxin]-disulfide + H2O = a ribonucleoside 5'-diphosphate + [thioredoxin]-dithiol [RHEA:23252]

Pathway: DNA replication (genetic information processing) in Pseudofulvimonas gallinarii.
